Organism: Anser brachyrhynchus. Proteins placed by automatic annotation (unreviewed entries).

Sub-pathway: D-glyceraldehyde 3-phosphate and acetaldehyde from 2-deoxy-alpha-D-ribose 1-phosphate
Step 2 of 2: deoxyribose-phosphate aldolase (EC 4.1.2.4). Genes: DERA (A0A8B9C7S7)
  2-deoxy-D-ribose 5-phosphate = D-glyceraldehyde 3-phosphate + acetaldehyde [RHEA:12821]

Pathway: 2-deoxy-D-ribose 1-phosphate degradation (carbohydrate degradation) in Anser brachyrhynchus.
